Organism: Chlamydia serpentis. Proteins placed by automatic annotation (unreviewed entries).

Sub-pathway: UMP from uridine
Step 1 of 1: uridine/cytidine kinase (EC 2.7.1.48). Genes: udk (C10C_0705, A0A2R8FC07)
  cytidine + ATP = CMP + ADP + H(+) [RHEA:24674]
  uridine + ATP = UMP + ADP + H(+) [RHEA:16825]

Pathway: UMP biosynthesis via salvage pathway (pyrimidine metabolism) in Chlamydia serpentis.
